Glycerophospholipid metabolism in Mogibacterium pumilum
Subsystem of 86332.3 (emmamglass/ProbioticsAndWomensHealth), a genome-scale metabolic model of Mogibacterium pumilum. It holds 14 reactions and 12 genes.
The model file names no subsystems; reactions are grouped by the subsystem or pathway that their identifiers have in BiGG, VMH, KEGG or MetaCyc, so a group may be only a fragment of its pathway.
Identifiers like app:CAP2UW1_2783 are KEGG genes, often of other species, which seem to stand in for this genome's matching genes.

1. cardiolipin synthase (rxn07267_c), EC 2.7.8.-
   2 Phosphatidylglycerol ⇌ Cardiolipin + Glycerol  (cytosol)
   Genes: app:CAP2UW1_2783 or mdv:C5Q96_01300 or anr:Ana3638_18280

2. Phsophatidyl-L-serine carboxy-lyase (rxn06090_c), EC 4.1.1.65
   ps_BS + H+ ⇌ CO2 + Phosphatidylethanolamine  (cytosol)
   Genes: lst:LSS_02669 or lbl:LBL_1850

3. Phosphatidylethanolamine phosphatidohydrolase (rxn06086_c), EC 3.1.4.4
   Phosphatidylethanolamine + H2O ⇌ 1,2-diacyl-sn-glycerol 3-phosphate + H+ + Aminoethanol  (cytosol)
   Genes: tee:Tel_01060

4. Phosphatidylcholine phosphatidohydrolase (rxn05963_c), EC 3.1.4.4
   Lecithin + H2O ⇌ Choline + H+ + 1,2-diacyl-sn-glycerol 3-phosphate  (cytosol)
   Genes: tee:Tel_01060

5. CTP:phosphatidate cytidyltransferase (rxn06043_c), EC 2.7.7.41
   CTP + 1,2-diacyl-sn-glycerol 3-phosphate ⇌ CDP-diacylglycerol + PPi  (cytosol)
   Genes: mdv:C5Q96_03320

6. CDPdiacylglycerol:sn-glycerol-3-phosphate 3-phosphatidyltransferase (rxn06045_c), EC 2.7.8.5
   Glycerol-3-phosphate + CDP-diacylglycerol ⇌ Phosphatidylglycerophosphate + CMP + H+  (cytosol)
   Genes: mdv:C5Q96_02460

7. S-Adenosyl-L-methionine:phosphatidylethanolamine N-methyltransferase (rxn06091_c), EC 2.1.1.17
   S-Adenosyl-L-methionine + Phosphatidylethanolamine ⇌ Phosphatidyl-N-methylethanolamine + S-Adenosyl-homocysteine + H+  (cytosol)
   Genes: esr:ES1_11680

8. S-Adenosyl-L-Methionine:Phosphatidyl-N-Dimethylethanolamine N-Methyltransferase (rxn32753_c), EC 2.1.1.71
   Phosphatidyl-N-dimethylethanolamine + S-Adenosyl-L-methionine ⇌ S-Adenosyl-homocysteine + H+ + Lecithin  (cytosol)
   Genes: esr:ES1_11680

9. Phosphatidyl-N-Methylethanolamine N-Methyltransferase (rxn33063_c), EC 2.1.1.71
   S-Adenosyl-L-methionine + Phosphatidyl-N-methylethanolamine ⇌ S-Adenosyl-homocysteine + H+ + Phosphatidyl-N-dimethylethanolamine  (cytosol)
   Genes: esr:ES1_11680

10. Glycerophosphodiester phosphodiesterase (Glycerophosphoethanolamine) (rxn29959_c), EC 3.1.4.2, 3.1.4.46
   Glycerophosphoethanolamine + H2O → H+ + Glycerol-3-phosphate + Aminoethanol  (cytosol)
   Genes: mdv:C5Q96_06475

11. 1.1.1.8-RXN (rxn37873_c), EC 1.1.1.94
   Glycerol-3-phosphate + NAD ⇌ NADH + H+ + Glycerone-phosphate  (cytosol)
   Genes: mdv:C5Q96_03160

12. Glycerol-3-Phosphate Dehydrogenase (Nad(P)+)-(Nadp) (rxn31786_c), EC 1.1.1.94
   NADP + Glycerol-3-phosphate ⇌ NADPH + H+ + Glycerone-phosphate  (cytosol)
   Genes: mdv:C5Q96_03160

13. RXN-6841 (rxn28327_c), EC 1.1.5.3, 1.1.99.5
   FAD + Glycerol-3-phosphate ⇌ Glycerone-phosphate + FADH2  (cytosol)
   Genes: mdv:C5Q96_07790

14. Sn-Glycero-3-Phosphocholine Glycerophosphohydrolase (rxn33398_c), EC 3.1.4.2, 3.1.4.46
   Glycerophosphocholine + H2O → H+ + Glycerol-3-phosphate + Choline  (cytosol)
   Genes: mdv:C5Q96_06475

Genes: tee:Tel_01060, mdv:C5Q96_03160, mdv:C5Q96_07790, esr:ES1_11680, app:CAP2UW1_2783, mdv:C5Q96_01300, anr:Ana3638_18280, mdv:C5Q96_03320, mdv:C5Q96_02460, lst:LSS_02669, lbl:LBL_1850, mdv:C5Q96_06475